Pathway: Valine, leucine and isoleucine degradation - Aliarcobacter cibarius
KEGG pathway acib00280
Organism: Aliarcobacter cibarius (Prokaryotes > Bacteria > Campylobacterota > Aliarcobacter)
Projected from a reference pathway through KEGG orthologs, so not all of it need apply to this organism.
Class: Metabolism > Amino acid metabolism

[Reactions]
L-Leucine <=> 4-Methyl-2-oxopentanoate. L-Leucine + 2-Oxoglutarate <=> 4-Methyl-2-oxopentanoate + L-Glutamate (R01090, EC 2.6.1.42). Catalysed by branched-chain amino acid aminotransferase: ilvE (ACBT_2247).
Enzyme N6-(dihydrolipoyl)lysine => Enzyme N6-(lipoyl)lysine. Enzyme N6-(dihydrolipoyl)lysine + NAD+ <=> Enzyme N6-(lipoyl)lysine + NADH + H+ (R07618, EC 1.8.1.4). Catalysed by dihydrolipoyl dehydrogenase: lpdA (ACBT_1017).
(S)-3-Hydroxyisobutyrate <=> (S)-Methylmalonate semialdehyde. (S)-3-Hydroxyisobutyrate + NAD+ <=> (S)-Methylmalonate semialdehyde + NADH + H+ (R05066, EC 1.1.1.31). Catalysed by 3-hydroxyisobutyrate dehydrogenase: ACBT_1251.
L-Valine <=> 3-Methyl-2-oxobutanoic acid. L-Valine + 2-Oxoglutarate <=> 3-Methyl-2-oxobutanoic acid + L-Glutamate (R01214, EC 2.6.1.42). Catalysed by branched-chain amino acid aminotransferase: ilvE.
L-Isoleucine <=> (S)-3-Methyl-2-oxopentanoic acid. L-Isoleucine + 2-Oxoglutarate <=> (S)-3-Methyl-2-oxopentanoic acid + L-Glutamate (R02199, EC 2.6.1.42). Catalysed by branched-chain amino acid aminotransferase: ilvE.
